Organism: Mycolicibacterium moriokaense. Proteins placed by automatic annotation (unreviewed entries).

Other members. Genes: C8E89_105270 (A0A318HJ23)

Pathway: trehalose biosynthesis (glycan biosynthesis) in Mycolicibacterium moriokaense.
